Riboflavin biosynthesis in [Actinomadura] parvosata subsp. kistnae

Class: Cofactor biosynthesis. Proteins placed by automatic annotation (unreviewed entries).

Sub-pathway: 2-hydroxy-3-oxobutyl phosphate from D-ribulose 5-phosphate
Step 1 of 1: 3,4-dihydroxy-2-butanone-4-phosphate synthase (EC 4.1.99.12); GTP cyclohydrolase II (EC 3.5.4.25). Genes: ribBA (BKM31_28315, A0A1V0A3S2)
  D-ribulose 5-phosphate = (2S)-2-hydroxy-3-oxobutyl phosphate + formate + H(+) [RHEA:18457]
  GTP + 4 H2O = 2,5-diamino-6-hydroxy-4-(5-phosphoribosylamino)-pyrimidine + formate + 2 phosphate + 3 H(+) [RHEA:23704]

Sub-pathway: riboflavin from 2-hydroxy-3-oxobutyl phosphate and 5-amino-6-(D-ribitylamino)uracil
Step 1 of 2: 6,7-dimethyl-8-ribityllumazine synthase (EC 2.5.1.78). Genes: ribH (BKM31_28310, A0A1V0A3Q8)
  (2S)-2-hydroxy-3-oxobutyl phosphate + 5-amino-6-(D-ribitylamino)uracil = 6,7-dimethyl-8-(1-D-ribityl)lumazine + phosphate + 2 H2O + H(+) [RHEA:26152]
